Organism: Triticum dicoccoides
Source: MapMan bin assignment (PLAZA 5.0)

Genes assigned to this bin (1):
- LOC119325550 (uncharacterized protein DDB_G0271670-like)

MapMan bin: Cell wall organisation > cutin and suberin > biosynthesis regulation > regulatory protein (CFL)
Identifier: 21.9.3.2
Parent bin: Cell wall organisation > cutin and suberin > biosynthesis regulation
